Organism: Muricoccus pecuniae. Proteins placed by automatic annotation (unreviewed entries).

Sub-pathway: (S)-malate from isocitrate
Step 2 of 2: malate synthase (EC 2.3.3.9). Genes: glcB (FHS87_003666, A0A840Y4F0)
  glyoxylate + acetyl-CoA + H2O = (S)-malate + CoA + H(+) [RHEA:18181]

Pathway: glyoxylate cycle (carbohydrate metabolism) in Muricoccus pecuniae.
